Organism: Rattus norvegicus (translated from human by orthology)

Regulation collected from pathway and interaction resources:
Fcgrt (IgG receptor FcRn large subunit p51) acts on [this gene product] [Cellinker; PMID 32589946]
A0A0G2JSI8 regulates transcription of [this gene product] [HTRIdb; PMID 20610535]

Target: A0A8I5ZNJ8
Identifier: A0A8I5ZNJ8